Organism: Eucalyptus grandis
Source: MapMan bin assignment (PLAZA 5.0)

Genes assigned to this bin (1):
- LOC104428683 (26S proteasome regulatory subunit 6A homolog)

MapMan bin: Protein homeostasis > ubiquitin-proteasome system > 26S proteasome > 19S regulatory particle > ATPase components > regulatory component RPT5
Identifier: 19.2.5.2.1.5
Parent bin: Protein homeostasis > ubiquitin-proteasome system > 26S proteasome > 19S regulatory particle > ATPase components
